L-isoleucine biosynthesis in Candidatus Symbiobacter mobilis CR

Class: Amino-acid biosynthesis. Proteins placed by automatic annotation (unreviewed entries).

Sub-pathway: 2-oxobutanoate from L-threonine
Step 1 of 1: threonine ammonia-lyase (EC 4.3.1.19). Genes: tdcB (Cenrod_1739, U5NC78)
  L-threonine = 2-oxobutanoate + NH4(+) [RHEA:22108]

Sub-pathway: L-isoleucine from 2-oxobutanoate
Step 1 of 4: acetolactate synthase (EC 2.2.1.6). Genes: Cenrod_0123 (U5N4J6), Cenrod_0124 (U5N7I8)
  2 pyruvate + H(+) = (2S)-2-acetolactate + CO2 [RHEA:25249]
Step 2 of 4: ketol-acid reductoisomerase (NADP(+)) (EC 1.1.1.86); ketol-acid reductoisomerase [NAD(P)(+)] (EC 1.1.1.383). Genes: ilvC (Cenrod_0122, U5N448)
  (2R)-2,3-dihydroxy-3-methylbutanoate + NADP(+) = (2S)-2-acetolactate + NADPH + H(+) [RHEA:22068]
  (2R,3R)-2,3-dihydroxy-3-methylpentanoate + NADP(+) = (S)-2-ethyl-2-hydroxy-3-oxobutanoate + NADPH + H(+) [RHEA:13493]
Step 3 of 4: dihydroxy-acid dehydratase (EC 4.2.1.9). Genes: ilvD (Cenrod_1632, U5N8I4)
  (2R,3R)-2,3-dihydroxy-3-methylpentanoate = (S)-3-methyl-2-oxopentanoate + H2O [RHEA:27694]
  (2R)-2,3-dihydroxy-3-methylbutanoate = 3-methyl-2-oxobutanoate + H2O [RHEA:24809]
Step 4 of 4: branched-chain-amino-acid transaminase (EC 2.6.1.42). Genes: ilvE (Cenrod_0434, U5N5C4)
  L-isoleucine + 2-oxoglutarate = (S)-3-methyl-2-oxopentanoate + L-glutamate [RHEA:24801]
  L-leucine + 2-oxoglutarate = 4-methyl-2-oxopentanoate + L-glutamate [RHEA:18321]
  L-valine + 2-oxoglutarate = 3-methyl-2-oxobutanoate + L-glutamate [RHEA:24813]
